Organism: Eurypyga helias. Proteins placed by automatic annotation (unreviewed entries).

Member: long-chain-acyl-CoA dehydrogenase (EC 1.3.8.8). Genes: N326_10737 (A0A093J5U1)
  hexanoyl-CoA + oxidized [electron-transfer flavoprotein] + H(+) = (2E)-hexenoyl-CoA + reduced [electron-transfer flavoprotein] [RHEA:43464]
  oxidized [electron-transfer flavoprotein] + hexadecanoyl-CoA + H(+) = (2E)-hexadecenoyl-CoA + reduced [electron-transfer flavoprotein] [RHEA:43448]
  tetradecanoyl-CoA + oxidized [electron-transfer flavoprotein] + H(+) = (2E)-tetradecenoyl-CoA + reduced [electron-transfer flavoprotein] [RHEA:47316]
  dodecanoyl-CoA + oxidized [electron-transfer flavoprotein] + H(+) = (2E)-dodecenoyl-CoA + reduced [electron-transfer flavoprotein] [RHEA:47296]
  decanoyl-CoA + oxidized [electron-transfer flavoprotein] + H(+) = (2E)-decenoyl-CoA + reduced [electron-transfer flavoprotein] [RHEA:48176]
  octanoyl-CoA + oxidized [electron-transfer flavoprotein] + H(+) = (2E)-octenoyl-CoA + reduced [electron-transfer flavoprotein] [RHEA:48180]
  octadecanoyl-CoA + oxidized [electron-transfer flavoprotein] + H(+) = (2E)-octadecenoyl-CoA + reduced [electron-transfer flavoprotein] [RHEA:47240]
  oxidized [electron-transfer flavoprotein] + (9Z)-octadecenoyl-CoA + H(+) = (2E,9Z)-octadecadienoyl-CoA + reduced [electron-transfer flavoprotein] [RHEA:47300]
  a long-chain 2,3-saturated fatty acyl-CoA + oxidized [electron-transfer flavoprotein] + H(+) = a long-chain (2E)-enoyl-CoA + reduced [electron-transfer flavoprotein] [RHEA:17721]
  eicosanoyl-CoA + oxidized [electron-transfer flavoprotein] + H(+) = (2E)-eicosenoyl-CoA + reduced [electron-transfer flavoprotein] [RHEA:47236]
  docosanoyl-CoA + oxidized [electron-transfer flavoprotein] + H(+) = (2E)-docosenoyl-CoA + reduced [electron-transfer flavoprotein] [RHEA:47228]
  (5Z)-tetradecenoyl-CoA + oxidized [electron-transfer flavoprotein] + H(+) = (2E,5Z)-tetradecadienoyl-CoA + reduced [electron-transfer flavoprotein] [RHEA:47448]
  tetracosanoyl-CoA + oxidized [electron-transfer flavoprotein] + H(+) = (2E)-tetracosenoyl-CoA + reduced [electron-transfer flavoprotein] [RHEA:47232]

Pathway: mitochondrial fatty acid beta-oxidation (lipid metabolism) in Eurypyga helias.
